Organism: Ceratophyllum demersum
Source: MapMan bin assignment (PLAZA 5.0)

Subunit A (1):
CDE08G1414

Subunit B (1):
CDE05G1961

Subunit C (1):
CDE06G2778

MapMan bin: Cell cycle organisation > DNA replication > maturation > ribonuclease H2 complex
Identifier: 13.2.4.1
Parent bin: Cell cycle organisation > DNA replication > maturation
Child terms with annotated genes: Cell cycle organisation > DNA replication > maturation > ribonuclease H2 complex > subunit A (1); Cell cycle organisation > DNA replication > maturation > ribonuclease H2 complex > subunit B (1); Cell cycle organisation > DNA replication > maturation > ribonuclease H2 complex > subunit C (1)
